Siroheme biosynthesis in Pochonia chlamydosporia 170

Class: Porphyrin-containing compound metabolism. Proteins placed by automatic annotation (unreviewed entries).

Sub-pathway: sirohydrochlorin from precorrin-2
Step 1 of 1: precorrin-2 dehydrogenase (EC 1.3.1.76). Genes: VFPPC_07187 (A0A179F9E6)
  precorrin-2 + NAD(+) = sirohydrochlorin + NADH + 2 H(+) [RHEA:15613]
